Glycerol degradation via glycerol kinase pathway in Vreelandella arcis

Class: Polyol metabolism. Proteins placed by automatic annotation (unreviewed entries).

Sub-pathway: sn-glycerol 3-phosphate from glycerol
Step 1 of 1: glycerol kinase (EC 2.7.1.30). Genes: glpK (SAMN04487951_10274, A0A1G9YA74)
  glycerol + ATP = sn-glycerol 3-phosphate + ADP + H(+) [RHEA:21644]
